Organism: Balaenoptera physalus. Proteins placed by automatic annotation (unreviewed entries).

Other members. Genes: E2I00_016408 (A0A6A1QAL7)

Pathway: 5-phospho-alpha-D-ribose 1-diphosphate biosynthesis (metabolic intermediate biosynthesis) in Balaenoptera physalus.
